Thiamine diphosphate biosynthesis in Dictyobacter kobayashii

Class: Cofactor biosynthesis. Proteins placed by automatic annotation (unreviewed entries).

Sub-pathway: 4-methyl-5-(2-phosphoethyl)-thiazole from 5-(2-hydroxyethyl)-4-methylthiazole
Step 1 of 1: hydroxyethylthiazole kinase (EC 2.7.1.50). Genes: thiM (KDK_75830, A0A402AXJ5)
  5-(2-hydroxyethyl)-4-methylthiazole + ATP = 4-methyl-5-(2-phosphooxyethyl)-thiazole + ADP + H(+) [RHEA:24212]

Sub-pathway: thiamine phosphate from 4-amino-2-methyl-5-diphosphomethylpyrimidine and 4-methyl-5-(2-phosphoethyl)-thiazole
Step 1 of 1: thiamine phosphate synthase (EC 2.5.1.3). Genes: thiE_2 (KDK_75840, A0A402AXJ7)
  2-[(2R,5Z)-2-carboxy-4-methylthiazol-5(2H)-ylidene]ethyl phosphate + 4-amino-2-methyl-5-(diphosphooxymethyl)pyrimidine + 2 H(+) = thiamine phosphate + CO2 + diphosphate [RHEA:47844]
  4-methyl-5-(2-phosphooxyethyl)-thiazole + 4-amino-2-methyl-5-(diphosphooxymethyl)pyrimidine + H(+) = thiamine phosphate + diphosphate [RHEA:22328]
  2-(2-carboxy-4-methylthiazol-5-yl)ethyl phosphate + 4-amino-2-methyl-5-(diphosphooxymethyl)pyrimidine + 2 H(+) = thiamine phosphate + CO2 + diphosphate [RHEA:47848]
Step 1 of 1: thiamine phosphate synthase (EC 2.5.1.3). Genes: thiE_1 (KDK_14930, A0A402AF45)
  2-(2-carboxy-4-methylthiazol-5-yl)ethyl phosphate + 4-amino-2-methyl-5-(diphosphooxymethyl)pyrimidine + 2 H(+) = thiamine phosphate + CO2 + diphosphate [RHEA:47848]
  4-methyl-5-(2-phosphooxyethyl)-thiazole + 4-amino-2-methyl-5-(diphosphooxymethyl)pyrimidine + H(+) = thiamine phosphate + diphosphate [RHEA:22328]
  2-[(2R,5Z)-2-carboxy-4-methylthiazol-5(2H)-ylidene]ethyl phosphate + 4-amino-2-methyl-5-(diphosphooxymethyl)pyrimidine + 2 H(+) = thiamine phosphate + CO2 + diphosphate [RHEA:47844]

Not placed at a step:
Member: glycine oxidase (EC 1.4.3.19). Genes: thiO (KDK_74570, A0A402AX41)
  glycine + O2 + H2O = glyoxylate + H2O2 + NH4(+) [RHEA:11532]
Member: thiazole synthase (EC 2.8.1.10). Genes: thiG (KDK_14940, A0A402AF40)
  [ThiS sulfur-carrier protein]-C-terminal-Gly-aminoethanethioate + 2-iminoacetate + 1-deoxy-D-xylulose 5-phosphate = [ThiS sulfur-carrier protein]-C-terminal Gly-Gly + 2-[(2R,5Z)-2-carboxy-4-methylthiazol-5(2H)-ylidene]ethyl phosphate + 2 H2O + H(+) [RHEA:26297]
